MapMan bin: Cell wall organisation > cutin and suberin > export
Species: Oryza alta
Database: MapMan bin assignment (PLAZA 5.0)
Identifier: 21.9.4
Parent bin: Cell wall organisation > cutin and suberin
Child terms with annotated genes: Cell wall organisation > cutin and suberin > export > suberin/cutin lipid exporter (DSO) (4); Cell wall organisation > cutin and suberin > export > wax lipid exporter (CER5) (1); Cell wall organisation > cutin and suberin > export > cuticular lipid exporter (PEC1) (2); Cell wall organisation > cutin and suberin > export > cuticular lipid transfer accessory factor (LTPG) (2)

Cell wall organisation > cutin and suberin > export > suberin/cutin lipid exporter (DSO) (4):
- GWHGAZTO061509
- GWHGAZTO009187
- GWHGAZTO030587
- GWHGAZTO080241

Cell wall organisation > cutin and suberin > export > wax lipid exporter (CER5) (1):
- GWHGAZTO082402

Cell wall organisation > cutin and suberin > export > cuticular lipid exporter (PEC1) (2):
GWHGAZTO040972, GWHGAZTO053501

Cell wall organisation > cutin and suberin > export > cuticular lipid transfer accessory factor (LTPG) (2):
- GWHGAZTO049492
- GWHGAZTO096087
